KDO(2)-lipid A biosynthesis in Erwinia typographi

Class: Glycolipid biosynthesis. Proteins placed by automatic annotation (unreviewed entries).

Sub-pathway: KDO(2)-lipid A from CMP-3-deoxy-D-manno-octulosonate and lipid IV(A)
Step 3 of 4: Kdo2-lipid IVA acyltransferase (EC 2.3.1.241). Genes: lpxL (NG99_02820, A0A0A4ACI9)
  an alpha-Kdo-(2->4)-alpha-Kdo-(2->6)-lipid IVA + a fatty acyl-[ACP] = an alpha-Kdo-(2->4)-alpha-Kdo-(2->6)-(acyl)-lipid IVA + holo-[ACP] [RHEA:69396]
Step 4 of 4: acyl-Kdo2-lipid IVA acyltransferase (EC 2.3.1.243). Genes: lpxM (NG99_25250, A0A0A3YM47)
  an alpha-Kdo-(2->4)-alpha-Kdo-(2->6)-(acyl)-lipid IVA + a fatty acyl-[ACP] = an alpha-Kdo-(2->4)-alpha-Kdo-(2->6)-lipid A + holo-[ACP] [RHEA:69400]

Not placed at a step:
Other members. Genes: acpP (NG99_00755, A0A0A3ZE62)
